MapMan bin: Protein biosynthesis > ribosome biogenesis > small ribosomal subunit (SSU) > SSU processome > pre-40S ribosomal subunit nuclear assembly > assembly factor (ENP1)
Species: Chara braunii
Database: MapMan bin assignment (PLAZA 5.0)
Identifier: 17.1.3.2.1.5
Parent bin: Protein biosynthesis > ribosome biogenesis > small ribosomal subunit (SSU) > SSU processome > pre-40S ribosomal subunit nuclear assembly

Genes assigned to this bin (1):
- CBR_g984
